A KEGG organism pathway
Organism: Capnocytophaga sp. H4358 (Prokaryotes > Bacteria > Bacteroidota > Capnocytophaga)
Derived from the reference map by orthology, which does not show that the pathway is active here.

Reactions:
UDP-glucose <=> UDP-glucuronate. UDP-glucose + H2O + 2 NAD+ <=> UDP-glucuronate + 2 NADH + 2 H+ (R00286, EC 1.1.1.22). Catalysed by UDPglucose 6-dehydrogenase: CGC49_04005.
L-Xylulose 1-phosphate <=> Glycerone phosphate + Glycolaldehyde (R01785, EC 4.1.2.19). Catalysed by rhamnulose-1-phosphate aldolase: CGC49_03445.
D-Ribulose 5-phosphate <=> D-Xylulose 5-phosphate (R01529, EC 5.1.3.1). Catalysed by ribulose-phosphate 3-epimerase: CGC49_02465.
D-Arabinose <=> D-Ribulose (R01577, EC 5.3.1.3). Catalysed by L-fucose/D-arabinose isomerase: CGC49_02000.
D-Ribulose => D-Ribulose 1-phosphate. ATP + D-Ribulose <=> ADP + D-Ribulose 1-phosphate (R12695, EC 2.7.1.51). Catalysed by L-fuculokinase: CGC49_03630.

This pathway is Pentose and glucuronate interconversions - Capnocytophaga sp. H4358.
KEGG pathway caph00040
Class: Metabolism > Carbohydrate metabolism
